Pathway: Carbon fixation in photosynthetic organisms - Wenyingzhuangia fucanilytica
KEGG pathway wfu00710
Organism: Wenyingzhuangia fucanilytica (Prokaryotes > Bacteria > Bacteroidota > Wenyingzhuangia)
Derived from the reference map by orthology, which does not show that the pathway is active here.
Class: Metabolism > Energy metabolism

CAM (Crassulacean acid metabolism), dark (module M00168, complete in this genome):
1) Phosphoenolpyruvate + CO2 => Oxaloacetate. Orthophosphate + Oxaloacetate <=> H2O + Phosphoenolpyruvate + CO2 (R00345, EC 4.1.1.31). Catalysed by phosphoenolpyruvate carboxylase: AXE80_12065.
2) Oxaloacetate => (S)-Malate. (S)-Malate + NAD+ <=> Oxaloacetate + NADH + H+ (R00342, EC 1.1.1.37). Catalysed by malate dehydrogenase: AXE80_12365.

Reductive pentose phosphate cycle (Calvin cycle) (module M00165, partly present):
1) CO2 + D-Ribulose 1,5-bisphosphate => 3-Phospho-D-glycerate. Reaction R00024. No gene is listed for this step.
2) 3-Phospho-D-glycerate => 3-Phospho-D-glyceroyl phosphate. ATP + 3-Phospho-D-glycerate <=> ADP + 3-Phospho-D-glyceroyl phosphate (R01512, EC 2.7.2.3). Catalysed by phosphoglycerate kinase: pgk (AXE80_13430).
3) 3-Phospho-D-glyceroyl phosphate => D-Glyceraldehyde 3-phosphate. D-Glyceraldehyde 3-phosphate + Orthophosphate + NAD+ <=> 3-Phospho-D-glyceroyl phosphate + NADH + H+ (R01061, EC 1.2.1.12). Catalysed by glyceraldehyde 3-phosphate dehydrogenase (phosphorylating): AXE80_09540.
4) D-Glyceraldehyde 3-phosphate <=> Glycerone phosphate (R01015, EC 5.3.1.1). Catalysed by triosephosphate isomerase (TIM): AXE80_04555.
5) D-Glyceraldehyde 3-phosphate + Glycerone phosphate => D-Fructose 1,6-bisphosphate. D-Fructose 1,6-bisphosphate <=> Glycerone phosphate + D-Glyceraldehyde 3-phosphate (R01068, EC 4.1.2.13). Catalysed by fructose-bisphosphate aldolase, class II: AXE80_00915.
6) D-Fructose 1,6-bisphosphate => D-Fructose 6-phosphate. D-Fructose 1,6-bisphosphate + H2O <=> D-Fructose 6-phosphate + Orthophosphate (R00762, EC 3.1.3.11). Catalysed by fructose-1,6-bisphosphatase I: AXE80_08910, AXE80_11170.
7) D-Fructose 6-phosphate + D-Glyceraldehyde 3-phosphate <=> D-Erythrose 4-phosphate + D-Xylulose 5-phosphate (R01067, EC 2.2.1.1). Catalysed by transketolase: AXE80_02545, AXE80_09490.
8) D-Erythrose 4-phosphate + Glycerone phosphate => Sedoheptulose 1,7-bisphosphate. Sedoheptulose 1,7-bisphosphate <=> Glycerone phosphate + D-Erythrose 4-phosphate (R01829, EC 4.1.2.13). Catalysed by fructose-bisphosphate aldolase, class II: AXE80_00915.
9) From the product of step 7: D-Erythrose 4-phosphate + D-Fructose 6-phosphate => Sedoheptulose 7-phosphate + D-Glyceraldehyde 3-phosphate. Sedoheptulose 7-phosphate + D-Glyceraldehyde 3-phosphate <=> D-Erythrose 4-phosphate + D-Fructose 6-phosphate (R08575, EC 2.2.1.2). Catalysed by transaldolase: AXE80_09290, AXE80_12490.
10) From the product of step 8: Sedoheptulose 1,7-bisphosphate => Sedoheptulose 7-phosphate. Reaction R01845. No gene is listed for this step.
11) Sedoheptulose 7-phosphate + D-Glyceraldehyde 3-phosphate <=> D-Ribose 5-phosphate + D-Xylulose 5-phosphate (R01641, EC 2.2.1.1). Catalysed by transketolase: AXE80_02545, AXE80_09490.
12) D-Ribose 5-phosphate <=> D-Ribulose 5-phosphate (R01056, EC 5.3.1.6). Catalysed by ribose 5-phosphate isomerase B: AXE80_13540.
13) From the product of step 11: D-Xylulose 5-phosphate => D-Ribulose 5-phosphate. D-Ribulose 5-phosphate <=> D-Xylulose 5-phosphate (R01529, EC 5.1.3.1). Catalysed by ribulose-phosphate 3-epimerase: AXE80_12485.
14) D-Ribulose 5-phosphate => D-Ribulose 1,5-bisphosphate. Reaction R01523. No gene is listed for this step.

Further reactions:
(S)-Malate <=> Pyruvate + CO2. (S)-Malate + NADP+ <=> Pyruvate + CO2 + NADPH + H+ (R00216, EC 1.1.1.40). Catalysed by malate dehydrogenase (oxaloacetate-decarboxylating)(NADP+): AXE80_13120.

Modules complete in this genome:
CAM (Crassulacean acid metabolism), dark (M00168)
